Glycine and Serine Metabolism in Hyphomonas jannaschiana VP2
Subsystem of EMBL GEMs Hyphomonas jannaschiana VP2, a genome-scale metabolic model of Hyphomonas jannaschiana VP2. It holds 9 reactions and 10 genes.
The model file names no subsystems; reactions are grouped by the subsystem or pathway that their identifiers have in BiGG, VMH, KEGG or MetaCyc, so a group may be only a fragment of its pathway.

1. D-serine dehydrogenase (DSERDHr)
   NADP+ + D-Serine <=> 2-Aminomalonate semialdehyde + H+ + NADPH  (cytosol)
   Genes: WP_035579608.1

2. L-serine dehydrogenase (LSERDHr), EC 1.1.1.276
   NADP+ + L-Serine <=> 2-Aminomalonate semialdehyde + H+ + NADPH  (cytosol)
   Genes: WP_035579608.1 or WP_035584367.1

3. Phosphoglycerate dehydrogenase (PGCD), EC 1.1.1.95
   3-Phospho-D-glycerate + NAD+ => 3-Phosphohydroxypyruvate + H+ + NADH  (cytosol)
   Genes: WP_035577654.1

4. Phosphoserine transaminase (PSERT), EC 2.6.1.52
   3-Phosphohydroxypyruvate + L-Glutamate => 2-Oxoglutarate + O-Phospho-L-serine  (cytosol)
   Genes: WP_035577657.1

5. Phosphoserine phosphatase (L-serine) (PSP_L), EC 3.1.3.3
   H2O + O-Phospho-L-serine => Phosphate + L-Serine  (cytosol)
   Genes: WP_081814458.1

6. Glycine hydroxymethyltransferase, reversible (GHMT2r), EC 2.1.2.1
   L-Serine + 5,6,7,8-Tetrahydrofolate <=> Glycine + H2O + 5,10-Methylenetetrahydrofolate  (cytosol)
   Genes: WP_035583353.1

7. Glycine C-acetyltransferase (GLYAT), EC 2.3.1.37
   Acetyl-CoA + Glycine <=> L-2-Amino-3-oxobutanoate + CoA  (cytosol)
   Genes: WP_035579481.1

8. L-serine deaminase (SERD_L), EC 4.3.1.19
   L-Serine => Ammonium + Pyruvate  (cytosol)
   Genes: WP_035576798.1 or WP_035581704.1 or WP_035584694.1

9. D-serine deaminase (SERD_D), EC 4.3.1.18
   D-Serine => Ammonium + Pyruvate  (cytosol)
   Genes: WP_035584694.1